AMP biosynthesis via salvage pathway in Burkholderia gladioli BSR3

Class: Purine metabolism. Proteins placed by automatic annotation (unreviewed entries).

Sub-pathway: AMP from ADP
Step 1 of 1: adenylate kinase (EC 2.7.4.3). Genes: adk (bgla_1g32550, F2L8T3)
  AMP + ATP = 2 ADP [RHEA:12973]

Sub-pathway: AMP from adenine
Step 1 of 1: adenine phosphoribosyltransferase (EC 2.4.2.7). Genes: apt (bgla_1g34800, F2LCZ6)
  AMP + diphosphate = 5-phospho-alpha-D-ribose 1-diphosphate + adenine [RHEA:16609]
